Glutathione metabolism - Methanoculleus submarinus
KEGG pathway msum00480
Organism: Methanoculleus submarinus (Prokaryotes > Archaea > Methanobacteriota > Methanoculleus)
Derived from the reference map by orthology, which does not show that the pathway is active here.
Class: Metabolism > Metabolism of other amino acids

[Reactions]
NADPH + Glutathione disulfide => NADP+ + Glutathione. 2 Glutathione + NADP+ <=> Glutathione disulfide + NADPH + H+ (R00115, EC 1.8.1.7). Catalysed by glutathione reductase (NADPH): OH143_08495.
Cys-Gly => Glycine + L-Cysteine. Cys-Gly + H2O <=> L-Cysteine + Glycine (R00899, EC 3.4.11.2). Catalysed by aminopeptidase N: OH143_05245.
R-S-Cysteinylglycine => S-Substituted L-cysteine + Glycine. R-S-Cysteinylglycine + H2O <=> S-Substituted L-cysteine + Glycine (R04951, EC 3.4.11.2). Catalysed by aminopeptidase N: OH143_05245.
